Organism: Cladophialophora immunda. Proteins placed by automatic annotation (unreviewed entries).

Sub-pathway: myo-inositol from D-glucose 6-phosphate
Step 1 of 2: inositol-3-phosphate synthase (EC 5.5.1.4). Genes: PV07_05932 (A0A0D2CGB8)
  D-glucose 6-phosphate = 1D-myo-inositol 3-phosphate [RHEA:10716]
Step 2 of 2: inositol-phosphate phosphatase (EC 3.1.3.25). Genes: PV07_04007 (A0A0D1ZWC2), PV07_10617 (A0A0D2CN24)
  a myo-inositol phosphate + H2O = myo-inositol + phosphate [RHEA:24056]

Pathway: myo-inositol biosynthesis (polyol metabolism) in Cladophialophora immunda.
